Organism: Vibrio aquimaris. Proteins placed by automatic annotation (unreviewed entries).

Member: molybdopterin synthase (EC 2.8.1.12). Genes: moaE (FIV01_04845, A0A5P9CHE2)
  2 [molybdopterin-synthase sulfur-carrier protein]-C-terminal-Gly-aminoethanethioate + cyclic pyranopterin phosphate + H2O = molybdopterin + 2 [molybdopterin-synthase sulfur-carrier protein]-C-terminal Gly-Gly + 2 H(+) [RHEA:26333]
Member: molybdopterin molybdotransferase (EC 2.10.1.1). Genes: moeA (FIV01_16135, A0A5P9CNR2)
  adenylyl-molybdopterin + molybdate = Mo-molybdopterin + AMP + H(+) [RHEA:35047]
Member: GTP 3',8-cyclase (EC 4.1.99.22). Genes: moaA (FIV01_04825, A0A5P9CHN1)
  GTP + AH2 + S-adenosyl-L-methionine = (8S)-3',8-cyclo-7,8-dihydroguanosine 5'-triphosphate + 5'-deoxyadenosine + L-methionine + A + H(+) [RHEA:49576]
Member: cyclic pyranopterin monophosphate synthase (EC 4.6.1.17). Genes: moaC (FIV01_04835, A0A5P9CHQ8)
  (8S)-3',8-cyclo-7,8-dihydroguanosine 5'-triphosphate = cyclic pyranopterin phosphate + diphosphate [RHEA:49580]
Other members. Genes: moaB (FIV01_04830, A0A5P9CHM8), moaD (FIV01_04840, A0A5P9CJ67)

Pathway: molybdopterin biosynthesis (cofactor biosynthesis) in Vibrio aquimaris.
